A KEGG organism pathway
Organism: Shewanella livingstonensis (Prokaryotes > Bacteria > other Gammaproteobacteria > Shewanella)
Projected from a reference pathway through KEGG orthologs, so not all of it need apply to this organism.

Reaction sequence 1:
1) Chorismate <=> Isochorismate (R01717, EC 5.4.4.2). Catalysed by menaquinone-specific isochorismate synthase: EGC82_00295.
2) Isochorismate => 2-Succinyl-5-enolpyruvyl-6-hydroxy-3-cyclohexene-1-carboxylate. Isochorismate + 2-Oxoglutarate <=> 2-Succinyl-5-enolpyruvyl-6-hydroxy-3-cyclohexene-1-carboxylate + CO2 (R08165, EC 2.2.1.9). Catalysed by 2-succinyl-5-enolpyruvyl-6-hydroxy-3-cyclohexene-1-carboxylate synthase: EGC82_21070.
3) 2-Succinyl-5-enolpyruvyl-6-hydroxy-3-cyclohexene-1-carboxylate => (1R,6R)-6-Hydroxy-2-succinylcyclohexa-2,4-diene-1-carboxylate. 2-Succinyl-5-enolpyruvyl-6-hydroxy-3-cyclohexene-1-carboxylate <=> (1R,6R)-6-Hydroxy-2-succinylcyclohexa-2,4-diene-1-carboxylate + Pyruvate (R08166, EC 4.2.99.20). Catalysed by 2-succinyl-6-hydroxy-2,4-cyclohexadiene-1-carboxylate synthase: menH (EGC82_21075).
4) (1R,6R)-6-Hydroxy-2-succinylcyclohexa-2,4-diene-1-carboxylate => 2-Succinylbenzoate. 2-Succinylbenzoate + H2O <=> (1R,6R)-6-Hydroxy-2-succinylcyclohexa-2,4-diene-1-carboxylate (R04031, EC 4.2.1.113). Catalysed by o-succinylbenzoate synthase: EGC82_21080.
5) 2-Succinylbenzoate => 2-Succinylbenzoyl-CoA. ATP + 2-Succinylbenzoate + CoA <=> AMP + Diphosphate + 2-Succinylbenzoyl-CoA (R04030, EC 6.2.1.26). Catalysed by o-succinylbenzoate---CoA ligase: menE (EGC82_21085).
6) 2-Succinylbenzoyl-CoA <=> 1,4-Dihydroxy-2-naphthoyl-CoA. 2-Succinylbenzoyl-CoA <=> 1,4-Dihydroxy-2-naphthoyl-CoA + H2O (R07263, EC 4.1.3.36). Catalysed by naphthoate synthase: EGC82_00870.
7) 1,4-Dihydroxy-2-naphthoyl-CoA => 1,4-Dihydroxy-2-naphthoate. 1,4-Dihydroxy-2-naphthoyl-CoA + H2O <=> 1,4-Dihydroxy-2-naphthoate + CoA (R07262, EC 3.1.2.28). Catalysed by 1,4-dihydroxy-2-naphthoyl-CoA hydrolase: EGC82_04340.
8) 1,4-Dihydroxy-2-naphthoate + all-trans-Polyprenyl diphosphate => Demethylmenaquinol. all-trans-Polyprenyl diphosphate + 1,4-Dihydroxy-2-naphthoate <=> Demethylmenaquinol + Diphosphate + CO2 (R10757, EC 2.5.1.74). Catalysed by 1,4-dihydroxy-2-naphthoate polyprenyltransferase: EGC82_15520.
9) Demethylmenaquinol => Menaquinol. Demethylmenaquinol + S-Adenosyl-L-methionine <=> Menaquinol + S-Adenosyl-L-homocysteine (R09736, EC 2.1.1.163). Catalysed by demethylmenaquinone methyltransferase / 2-methoxy-6-polyprenyl-1,4-benzoquinol methylase: ubiE (EGC82_03890).

Reaction sequence 2:
1) Chorismate <=> 4-Hydroxybenzoate. 4-Hydroxybenzoate + Pyruvate <=> Chorismate (R01302, EC 4.1.3.40). Catalysed by chorismate lyase: EGC82_01375.
2) 4-Hydroxybenzoate + all-trans-Polyprenyl diphosphate => 4-Hydroxy-3-polyprenylbenzoate. all-trans-Polyprenyl diphosphate + 4-Hydroxybenzoate <=> 4-Hydroxy-3-polyprenylbenzoate + Diphosphate (R05000, EC 2.5.1.39). Catalysed by 4-hydroxybenzoate polyprenyltransferase: EGC82_19290.
3) 4-Hydroxy-3-polyprenylbenzoate => 2-Polyprenylphenol. 2-Polyprenylphenol + CO2 <=> 4-Hydroxy-3-polyprenylbenzoate (R04985, EC 4.1.1.98). Catalysed by 4-hydroxy-3-polyprenylbenzoate decarboxylase: EGC82_19265; flavin prenyltransferase: EGC82_04745.
4) 2-Polyprenylphenol => 2-Polyprenyl-6-hydroxyphenol. 2-Polyprenylphenol + NADPH + H+ + Oxygen <=> 2-Polyprenyl-6-hydroxyphenol + NADP+ + H2O (R08768, EC 1.14.13.240). Catalysed by 2-polyprenylphenol 6-hydroxylase: EGC82_05175.
5) 2-Polyprenyl-6-hydroxyphenol => 2-Polyprenyl-6-methoxyphenol. 2-Polyprenyl-6-hydroxyphenol + S-Adenosyl-L-methionine <=> 2-Polyprenyl-6-methoxyphenol + S-Adenosyl-L-homocysteine (R08769, EC 2.1.1.222). Catalysed by 2-polyprenyl-6-hydroxyphenyl methylase / 3-demethylubiquinone-9 3-methyltransferase: ubiG (EGC82_10525).
6) 2-Polyprenyl-6-methoxyphenol => 2-Methoxy-6-all-trans-polyprenyl-1,4-benzoquinol. 2-Polyprenyl-6-methoxyphenol + Oxygen <=> 2-Methoxy-6-all-trans-polyprenyl-1,4-benzoquinol + H2O (R12658, EC 1.14.13.-). Catalysed by 2-octaprenyl-6-methoxyphenol hydroxylase: ubiH (EGC82_05170).
7) 2-Methoxy-6-all-trans-polyprenyl-1,4-benzoquinol => 5-Methoxy-2-methyl-3-(all-trans-polyprenyl)benzene-1,4-diol. S-Adenosyl-L-methionine + 2-Methoxy-6-all-trans-polyprenyl-1,4-benzoquinol <=> S-Adenosyl-L-homocysteine + 5-Methoxy-2-methyl-3-(all-trans-polyprenyl)benzene-1,4-diol (R09737, EC 2.1.1.201). Catalysed by demethylmenaquinone methyltransferase / 2-methoxy-6-polyprenyl-1,4-benzoquinol methylase: ubiE.
8) 5-Methoxy-2-methyl-3-(all-trans-polyprenyl)benzene-1,4-diol => 3-Demethylubiquinol. 5-Methoxy-2-methyl-3-(all-trans-polyprenyl)benzene-1,4-diol + Reduced acceptor + Oxygen <=> 3-Demethylubiquinol + Acceptor + H2O (R12067, EC 1.14.99.60). Catalysed by 3-demethoxyubiquinol 3-hydroxylase: EGC82_17795.
9) 3-Demethylubiquinol => Ubiquinol. S-Adenosyl-L-methionine + 3-Demethylubiquinol <=> S-Adenosyl-L-homocysteine + Ubiquinol (R12657, EC 2.1.1.64). Catalysed by 2-polyprenyl-6-hydroxyphenyl methylase / 3-demethylubiquinone-9 3-methyltransferase: ubiG.

Reaction sequence 3:
1) Chorismate <=> 4-Hydroxybenzoate. Reaction R01302 (EGC82_01375), as in step 1 of reaction sequence 2.
2) 4-Hydroxybenzoate + all-trans-Polyprenyl diphosphate => 4-Hydroxy-3-polyprenylbenzoate. Reaction R05000 (EGC82_19290), as in step 2 of reaction sequence 2.
3) 4-Hydroxy-3-polyprenylbenzoate => 2-Polyprenylphenol. Reaction R04985 (EGC82_19265, EGC82_04745), as in step 3 of reaction sequence 2.
4) 2-Polyprenylphenol => 2-Polyprenyl-6-hydroxyphenol. 2-Polyprenylphenol + Prephenate + Acceptor <=> 2-Polyprenyl-6-hydroxyphenol + Phenylpyruvate + CO2 + Reduced acceptor (R13439, EC 1.97.1.15). Catalysed by 2-(all-trans-polyprenyl)phenol 6-hydroxylase (prephenate) UbiU: EGC82_06760; 2-(all-trans-polyprenyl)phenol 6-hydroxylase (prephenate) UbiV: EGC82_06755.
5) 2-Polyprenyl-6-hydroxyphenol => 2-Polyprenyl-6-methoxyphenol. Reaction R08769 (ubiG), as in step 5 of reaction sequence 2.
6) 2-Polyprenyl-6-methoxyphenol => 2-Methoxy-6-all-trans-polyprenyl-1,4-benzoquinol. 2-Polyprenyl-6-methoxyphenol + Prephenate + Acceptor <=> 2-Methoxy-6-all-trans-polyprenyl-1,4-benzoquinol + Phenylpyruvate + CO2 + Reduced acceptor (R13440, EC 1.97.1.15). Catalysed by 2-(all-trans-polyprenyl)phenol 6-hydroxylase (prephenate) UbiU: EGC82_06760; 2-(all-trans-polyprenyl)phenol 6-hydroxylase (prephenate) UbiV: EGC82_06755.
7) 2-Methoxy-6-all-trans-polyprenyl-1,4-benzoquinol => 5-Methoxy-2-methyl-3-(all-trans-polyprenyl)benzene-1,4-diol. Reaction R09737 (ubiE), as in step 7 of reaction sequence 2.
8) 5-Methoxy-2-methyl-3-(all-trans-polyprenyl)benzene-1,4-diol => 3-Demethylubiquinol. 5-Methoxy-2-methyl-3-(all-trans-polyprenyl)benzene-1,4-diol + Prephenate + Acceptor <=> 3-Demethylubiquinol + Phenylpyruvate + CO2 + Reduced acceptor (R13441, EC 1.97.1.15). Catalysed by 2-(all-trans-polyprenyl)phenol 6-hydroxylase (prephenate) UbiU: EGC82_06760; 2-(all-trans-polyprenyl)phenol 6-hydroxylase (prephenate) UbiV: EGC82_06755.
9) 3-Demethylubiquinol => Ubiquinol. Reaction R12657 (ubiG), as in step 9 of reaction sequence 2.

Further reactions:
  Links 2-Polyprenyl-3-methyl-6-methoxy-1,4-benzoquinone and 2-Polyprenyl-3-methyl-5-hydroxy-6-methoxy-1,4-benzoquinone. 2-Polyprenyl-3-methyl-6-methoxy-1,4-benzoquinone + Reduced acceptor + Oxygen <=> 2-Polyprenyl-3-methyl-5-hydroxy-6-methoxy-1,4-benzoquinone + Acceptor + H2O (R08775, EC 1.14.13.-). Catalysed by 3-demethoxyubiquinol 3-hydroxylase: EGC82_17795.
  3-(4-Hydroxyphenyl)pyruvate => Homogentisate. 3-(4-Hydroxyphenyl)pyruvate + Oxygen <=> Homogentisate + CO2 (R02521, EC 1.13.11.27). Catalysed by 4-hydroxyphenylpyruvate dioxygenase: hppD (EGC82_09520).
  2-Polyprenyl-6-methoxyphenol + Oxygen <=> 2-Polyprenyl-6-methoxy-1,4-benzoquinone + H2O (R08773, EC 1.14.13.-). Catalysed by 2-octaprenyl-6-methoxyphenol hydroxylase: ubiH.
  2-Polyprenyl-6-methoxy-1,4-benzoquinone + S-Adenosyl-L-methionine <=> 2-Polyprenyl-3-methyl-6-methoxy-1,4-benzoquinone + S-Adenosyl-L-homocysteine (R08774). Catalysed by demethylmenaquinone methyltransferase / 2-methoxy-6-polyprenyl-1,4-benzoquinol methylase: ubiE.

Other genes on the map:
  EGC82_06765: SCP2 domain-containing protein [K24843]

Compounds on the reference map, across all species:
L-Tyrosine; 4-Hydroxybenzoate; p-Coumaroyl-CoA; Chorismate; Geranyl diphosphate; Geranylgeranyl diphosphate; Ubiquinol; Ubiquinone; trans-Cinnamate; Homogentisate; 4-Coumarate; Menaquinone; Isochorismate; 3-(4-Hydroxyphenyl)pyruvate; Phylloquinone; alpha-Tocopherol; gamma-Tocopherol; 2-Succinylbenzoate; 4-Hydroxybenzoyl-CoA; 2-Succinylbenzoyl-CoA; Phylloquinol; 1,4-Dihydroxy-2-naphthoate; (R)-3-(4-Hydroxyphenyl)lactate; 4-(beta-D-Glucosyloxy)benzoate; all-trans-Nonaprenyl diphosphate; Phytyl diphosphate; 2-Polyprenylphenol; (1R,6R)-6-Hydroxy-2-succinylcyclohexa-2,4-diene-1-carboxylate; Menaquinol; all-trans-Polyprenyl diphosphate; 4-Hydroxy-3-polyprenylbenzoate; Vitamin K1 epoxide; Spirodilactone; Geranylhydroquinone; 2-Phytyl-1,4-naphthoquinone; delta-Tocopherol; beta-Tocopherol; alpha-Tocotrienol; beta-Tocotrienol; gamma-Tocotrienol; delta-Tocotrienol; 1,4-Dihydroxy-2-naphthoyl-CoA; 2-Methyl-6-phytylquinol; 2,3-Dimethyl-5-phytylquinol; 2-Succinyl-5-enolpyruvyl-6-hydroxy-3-cyclohexene-1-carboxylate; Plastoquinol-9; Futalosine; Dehypoxanthine futalosine; Cyclic dehypoxanthine futalosine; 1,4-Dihydroxy-6-naphthoate; Shikonin; 2-Polyprenyl-6-hydroxyphenol; 2-Polyprenyl-6-methoxyphenol; 3,4-Dihydroxy-5-polyprenylbenzoate; 3-Methoxy-4-hydroxy-5-polyprenylbenzoate; 2-Polyprenyl-3-methyl-6-methoxy-1,4-benzoquinone; 2-Polyprenyl-3-methyl-5-hydroxy-6-methoxy-1,4-benzoquinone; 2-Methyl-6-solanyl-1,4-benzoquinol; Geranyl-hydroxybenzoate; 3''-Hydroxy-geranylhydroquinone; Deoxyshikonin; Dihydroechinofuran; Dihydroshikonofuran; Demethylmenaquinol; 2-Methoxy-6-all-trans-polyprenyl-1,4-benzoquinol; 5-Methoxy-2-methyl-3-(all-trans-polyprenyl)benzene-1,4-diol; 2,3-Epoxymenaquinone; 6-Geranylgeranyl-2-methylbenzene-1,4-diol; 6-Geranylgeranyl-2,3-dimethylbenzene-1,4-diol; 3-[(1-Carboxyvinyl)oxy]benzoate; 6-Amino-6-deoxyfutalosine; Demethylphylloquinol; 3-Demethylubiquinol; 2-Carboxy-1,4-naphthoquinone

Name of this pathway: Ubiquinone and other terpenoid-quinone biosynthesis - Shewanella livingstonensis
KEGG pathway slj00130
Class: Metabolism > Metabolism of cofactors and vitamins

Ubiquinone (UQ), also called coenzyme Q, and plastoquinone (PQ) are electron carriers in oxidative phosphorylation and photosynthesis, respectively. The quinoid nucleus of ubiquinone is derived from the shikimate pathway; 4-hydroxybenzoate is directly formed from chorismate in bacteria, while it can be formed from either chorismate or tyrosine in yeast. The following biosynthesis of terpenoid moiety involves reactions of prenylation, decarboxylation, and three hydroxylations alternating with three methylations. The order of these reactions are somewhat different between bacteria and yeast. Phylloquinone (vitamin K1), menaquinone (vitamin K2), and tocopherol (vitamin E) are fat-soluble vitamins. Phylloquinone is a compound present in all photosynthetic plants serving as a cofactor for photosystem I-mediated electron transport. Menaquinone is an obligatory component of the electron-transfer pathway in bacteria.

Modules complete in this genome:
  Menaquinone biosynthesis, chorismate (+ polyprenyl-PP) => menaquinol (M00116)
  Ubiquinone biosynthesis, prokaryotes, chorismate (+ polyprenyl-PP) => ubiquinol (M00117)
  Ubiquinone biosynthesis, O2-independent, prokaryotes, chorismate (+ polyprenyl-PP) => ubiquinol (M00989)

Related pathways:
  Oxidative phosphorylation; Phenylalanine, tyrosine and tryptophan biosynthesis; Terpenoid backbone biosynthesis
